Thiamine biosynthesis in Opitutae bacterium ISCC 51

Genome GCA_014529665.2 (Verrucomicrobiota); 7 of 11 orthologous groups present.

- ThiC, 4-amino-2-methyl-5-hydroxymethylpyrimidine (HMP) synthase ThiC (COG0422; EC 4.1.99.17): F7C95_05795 (QXD25407.1, 642 aa)
- ThiD, Hydroxymethylpyrimidine/phosphomethylpyrimidine kinase (COG0351; EC 2.7.1.49;EC 2.7.4.7): F7C95_05830 (QXD25414.1, 260 aa)
- ThiS, Sulfur carrier protein ThiS (COG2104): F7C95_05800 (QXD25408.1, 67 aa)
- ThiE, Thiamine monophosphate synthase (COG0352; EC 2.5.1.3): F7C95_05805 (QXD25409.1, 209 aa), F7C95_05810 (QXD25410.1, 208 aa)
- ThiG, Thiazole synthase ThiGH, ThiG subunit (COG2022; EC 2.8.1.10): F7C95_05815 (QXD25411.1, 259 aa)
- ThiH, 2-iminoacetate synthase ThiH (COG1060; EC 4.1.99.19): F7C95_05820 (QXD25412.1, 381 aa)
- ThiL, Thiamine monophosphate kinase (COG0611; EC 2.7.4.16): F7C95_07515 (QXD25726.1, 322 aa)
Not found in this genome: ThiI (COG0301), ThiM (COG2145), ThiN (COG1564), ThiR (COG1992)
